FMN biosynthesis in Halalkalibacter hemicellulosilyticusJCM 9152

Class: Cofactor biosynthesis. Proteins placed by automatic annotation (unreviewed entries).

Sub-pathway: FMN from riboflavin (ATP route)
Step 1 of 1: riboflavin kinase (EC 2.7.1.26); FAD synthase (EC 2.7.7.2). Genes: JCM9152_642 (W4QD43)
  riboflavin + ATP = FMN + ADP + H(+) [RHEA:14357]
  FMN + ATP + H(+) = FAD + diphosphate [RHEA:17237]
